# Phenylalanine, tyrosine and tryptophan biosynthesis - Leptotrichia mesophila
KEGG pathway lmes00400
Organism: Leptotrichia mesophila (Prokaryotes > Bacteria > Fusobacteriota > Leptotrichia)
Genes are placed on KEGG's reference pathway by orthology. The organism may not use every step.
Only part of this genome's gene assignments is listed here.
Class: Metabolism > Amino acid metabolism

Tryptophan biosynthesis, chorismate => tryptophan (module M00023, complete in this genome)
1. Chorismate => Anthranilate. Chorismate + Ammonia <=> Anthranilate + Pyruvate + H2O (R00985, EC 4.1.3.27). Catalysed by anthranilate synthase/phosphoribosyltransferase: trpD (AB8B23_07460). Alternatively: Chorismate + L-Glutamine <=> Anthranilate + Pyruvate + L-Glutamate (R00986, EC 4.1.3.27). Catalysed by anthranilate synthase/phosphoribosyltransferase: trpD.
2. Anthranilate <=> N-(5-Phospho-D-ribosyl)anthranilate. N-(5-Phospho-D-ribosyl)anthranilate + Diphosphate <=> Anthranilate + 5-Phospho-alpha-D-ribose 1-diphosphate (R01073, EC 2.4.2.18). Catalysed by anthranilate synthase/phosphoribosyltransferase: trpD.
3. N-(5-Phospho-D-ribosyl)anthranilate <=> 1-(2-Carboxyphenylamino)-1-deoxy-D-ribulose 5-phosphate. Reaction R03509.
4. 1-(2-Carboxyphenylamino)-1-deoxy-D-ribulose 5-phosphate <=> Indoleglycerol phosphate. 1-(2-Carboxyphenylamino)-1-deoxy-D-ribulose 5-phosphate <=> Indoleglycerol phosphate + CO2 + H2O (R03508, EC 4.1.1.48). Catalysed by indole-3-glycerol phosphate synthase: trpC (AB8B23_07470).
5. Indoleglycerol phosphate <=> L-Tryptophan. L-Serine + Indoleglycerol phosphate <=> L-Tryptophan + D-Glyceraldehyde 3-phosphate + H2O (R02722, EC 4.2.1.20). Catalysed by tryptophan synthase alpha chain: trpA (AB8B23_07485).

Shikimate pathway, phosphoenolpyruvate + erythrose-4P => chorismate (module M00022, partly present)
1. Phosphoenolpyruvate + D-Erythrose 4-phosphate => 2-Dehydro-3-deoxy-D-arabino-heptonate 7-phosphate. Phosphoenolpyruvate + D-Erythrose 4-phosphate + H2O <=> 2-Dehydro-3-deoxy-D-arabino-heptonate 7-phosphate + Orthophosphate (R01826, EC 2.5.1.54). Catalysed by 3-deoxy-7-phosphoheptulonate synthase: aroF (AB8B23_10060).
2. 2-Dehydro-3-deoxy-D-arabino-heptonate 7-phosphate => 3-Dehydroquinate. 2-Dehydro-3-deoxy-D-arabino-heptonate 7-phosphate <=> 3-Dehydroquinate + Orthophosphate (R03083, EC 4.2.3.4). Catalysed by 3-dehydroquinate synthase: aroB (AB8B23_10040).
3. 3-Dehydroquinate <=> 3-Dehydroshikimate. 3-Dehydroquinate <=> 3-Dehydroshikimate + H2O (R03084, EC 4.2.1.10). Catalysed by 3-dehydroquinate dehydratase II: aroQ (AB8B23_04335).
4. 3-Dehydroshikimate <=> Shikimate. Reaction R02413.
5. Shikimate => Shikimate 3-phosphate. Reaction R02412.
6. Shikimate 3-phosphate <=> 5-O-(1-Carboxyvinyl)-3-phosphoshikimate. Phosphoenolpyruvate + Shikimate 3-phosphate <=> Orthophosphate + 5-O-(1-Carboxyvinyl)-3-phosphoshikimate (R03460, EC 2.5.1.19). Catalysed by 3-phosphoshikimate 1-carboxyvinyltransferase: aroA (AB8B23_10025).
7. 5-O-(1-Carboxyvinyl)-3-phosphoshikimate => Chorismate. 5-O-(1-Carboxyvinyl)-3-phosphoshikimate <=> Chorismate + Orthophosphate (R01714, EC 4.2.3.5). Catalysed by chorismate synthase: aroC (AB8B23_10015).

Further reactions
Phenylpyruvate <=> L-Phenylalanine. L-Phenylalanine + 2-Oxoglutarate <=> Phenylpyruvate + L-Glutamate (R00694, EC 2.6.1.9). Catalysed by histidinol-phosphate aminotransferase: hisC (AB8B23_06420).
3-(4-Hydroxyphenyl)pyruvate <=> L-Tyrosine. L-Tyrosine + 2-Oxoglutarate <=> 3-(4-Hydroxyphenyl)pyruvate + L-Glutamate (R00734, EC 2.6.1.9). Catalysed by histidinol-phosphate aminotransferase: hisC.
Indoleglycerol phosphate <=> Indole. Indoleglycerol phosphate <=> Indole + D-Glyceraldehyde 3-phosphate (R02340, EC 4.2.1.20). Catalysed by tryptophan synthase alpha chain: trpA.
Indole => L-Tryptophan. L-Serine + Indole <=> L-Tryptophan + H2O (R00674, EC 4.2.1.20). Catalysed by tryptophan synthase alpha chain: trpA.

Modules complete in this genome
Tryptophan biosynthesis, chorismate => tryptophan (M00023)
